Tyrosine metabolism in Fusobacterium hwasookii ChDC F206
Subsystem of 1307443.5 (emmamglass/PATHGENN), a genome-scale metabolic model of Fusobacterium hwasookii ChDC F206. It holds 3 reactions and 4 genes.
The model file names no subsystems; reactions are grouped by the subsystem or pathway that their identifiers have in BiGG, VMH, KEGG or MetaCyc, so a group may be only a fragment of its pathway.
Gene identifiers with a prefix, such as fhw:RN87_01430, appear to be sequence matches in KEGG and can belong to other species.

1. L-Tyrosine Phenol-Lyase (Deaminating; Pyruvate-Forming) (rxn00521_c), EC 4.1.99.2
   H2O + L-Tyrosine => Phenol + NH3 + Pyruvate  (cytosol)
   Genes: fhw:RN87_01430 or fhw:RN87_05525

2. Gentisate:oxygen 1,2-oxidoreductase (decyclizing) (rxn01919_c), EC 1.13.11.4
   Gentisate + O2 => Maleylpyruvate + H+  (cytosol)
   Genes: psin:CAK95_15960

3. 3,4-Dihydroxy-L-Phenylalanine:Oxygen 4,5-Oxidoreductase (Recyclizing) (rxn01494_c), EC 1.13.11.-, 1.13.11.29
   L-Dopa + O2 => 4-(L-Alanin-3-yl)-2-hydroxy-cis,cis-muconate 6-semialdehyde + H+  (cytosol)
   Genes: fhw:RN87_06240